# RNA biosynthesis > RNA polymerase II-dependent transcription > RNA polymerase-II assembly and nuclear import > nuclear import factor (RIMA)

Organism: Erigeron canadensis
Source: MapMan bin assignment (PLAZA 5.0)

Genes assigned to this bin (1):
- ECA247G2466

Identifier: 15.3.1.2
Parent bin: RNA biosynthesis > RNA polymerase II-dependent transcription > RNA polymerase-II assembly and nuclear import
